Type IV secretion system in Erythrobacter litoralis HTCC2594

Genome GCF_000013005.1 (Alphaproteobacteria); 8 of 18 orthologous groups present.

- VirB2, Type IV secretion/DNA transfer system pilin VirB2/TrbC (COG3838): EL2594_RS03180 (WP_011413611.1, 101 aa)
- VirB3, Type IV secretion system core protein VirB3 (COG3702): EL2594_RS03185 (WP_011413612.1, 94 aa)
- VirB4, Type IV secretion system ATPase VirB4 (COG3451): EL2594_RS00885 (WP_011413146.1, 849 aa), EL2594_RS03190 (WP_011413613.1, 812 aa), EL2594_RS04285 (WP_011413827.1, 849 aa), EL2594_RS14575 (WP_011415879.1, 847 aa)
- VirB6, Type IV secretion/DNA transfer system core protein VirB6, VirB6//TrbL family (COG3704): EL2594_RS03195 (WP_011413614.1, 391 aa)
- VirB9, Type IV secretion/DNA transfer system protein VirB9/TraO/TrbG/CagX (COG3504): EL2594_RS03200 (WP_011413615.1, 257 aa)
- VirB10, Type IV secretion/DNA transfer system protein VirB10/TraF (COG2948): EL2594_RS03205 (WP_233994306.1, 372 aa)
- VirD4, Type IV secretion/DNA transfer system ATPase VirD4/TraG/TraD (COG3505): EL2594_RS00780 (WP_011413123.1, 779 aa), EL2594_RS04165 (WP_011413808.1, 779 aa), EL2594_RS14450 (WP_041685404.1, 771 aa)
- TraF, Type IV secretion/DNA transfer system protease TraF (COG4959): EL2594_RS00870 (WP_011413143.1, 168 aa), EL2594_RS04270 (WP_007163820.1, 168 aa), EL2594_RS14560 (WP_011415876.1, 173 aa)
Not found in this genome: VirB1 (COG6031), VirB5 (COG6032), VirB7 (COG6033), VirB8 (COG3736), VirB11 (COG0630), VirD2 (COG3843), VirJ (COG3946), TrbD (COG5268), TrbF (COG3701), TrbL (COG3846)
